EMBL GEMs Pragia fontium 24613: Membrane Lipid Metabolism
Organism: Pragia fontium 24613
27 reactions and 26 genes.
The model file names no subsystems; reactions are grouped by the subsystem or pathway that their identifiers have in BiGG, VMH, KEGG or MetaCyc, so a group may be only a fragment of its pathway.

1. Acetyl-CoA C-acetyltransferase, EC 2.3.1.9
   2 Acetyl-CoA ⇌ Acetoacetyl-CoA + CoA  (cytosol)
   Genes: WP_047779714.1 or WP_047782108.1

2. Acetyl-CoA C-acyltransferase (butanoyl-CoA) (r), EC 2.3.1.9
   Acetyl-CoA + Butanoyl-CoA ⇌ 3-Oxohexanoyl-CoA + CoA  (cytosol)
   Genes: WP_047779714.1

3. Acetyl-CoA carboxylase, EC 6.4.1.2
   Acetyl-CoA + ATP + Bicarbonate → ADP + H+ + Malonyl-CoA + Phosphate  (cytosol)
   Genes: WP_047781487.1 and WP_047781767.1 and WP_047782024.1 and WP_047782787.1

4. Malonyl-CoA-ACP transacylase, EC 2.3.1.86
   Acyl carrier protein + Malonyl-CoA ⇌ CoA + Malonyl-[acyl-carrier protein]  (cytosol)
   Genes: WP_047780947.1 or (WP_047780947.1 and WP_047780949.1)

5. Fatty acid biosynthesis (n-C12:0)
   Acetoacetyl-ACP + 14 H+ + 4 Malonyl-[acyl-carrier protein] + 10 NADPH → 4 Acyl carrier protein + 4 CO2 + Dodecanoyl-ACP (n-C12:0ACP) + 5 H2O + 10 NADP+  (cytosol)
   Genes: (WP_047780422.1 and WP_047780948.1 and WP_047780993.1 and WP_047781295.1) or (WP_047780422.1 and WP_047780948.1 and WP_047780993.1 and WP_047781771.1) or (WP_047780948.1 and WP_047780993.1 and WP_047781295.1 and WP_071845458.1) or (WP_047780948.1 and WP_047780993.1 and WP_047781771.1 and WP_071845458.1)

6. Acetyl-CoA ACP transacylase, EC 2.3.1.86
   Acyl carrier protein + Acetyl-CoA ⇌ Acetyl-ACP + CoA  (cytosol)
   Genes: WP_047779442.1 or WP_047780946.1 or WP_047781394.1 or (WP_047780946.1 and WP_047780949.1)

7. Beta-ketoacyl-ACP synthase, EC 2.3.1.86
   Acetyl-ACP + H+ + Malonyl-[acyl-carrier protein] → Acyl carrier protein + Acetoacetyl-ACP + CO2  (cytosol)
   Genes: WP_047779442.1 or WP_047779445.1 or WP_047780422.1 or WP_047781394.1 or WP_071845458.1

8. Fatty acid biosynthesis (n-C14:0)
   Acetoacetyl-ACP + 17 H+ + 5 Malonyl-[acyl-carrier protein] + 12 NADPH → 5 Acyl carrier protein + 5 CO2 + 6 H2O + Myristoyl-ACP (n-C14:0ACP) + 12 NADP+  (cytosol)
   Genes: (WP_047780422.1 and WP_047780948.1 and WP_047780993.1 and WP_047781295.1) or (WP_047780422.1 and WP_047780948.1 and WP_047780993.1 and WP_047781771.1) or (WP_047780948.1 and WP_047780993.1 and WP_047781295.1 and WP_071845458.1) or (WP_047780948.1 and WP_047780993.1 and WP_047781771.1 and WP_071845458.1)

9. Phosphatidic acid synthase (Ecoli)
   Glycerol 3-phosphate + 0.14 Cis-hexadec-9-enoyl-[acyl-carrier protein] (n-C16:1) + 0.04 Myristoyl-ACP (n-C14:0ACP) + Cis-octadec-11-enoyl-[acyl-carrier protein] (n-C18:1) + 0.72 Palmitoyl-ACP (n-C16:0ACP) + 0.1 Cis-tetradec-7-enoyl-[acyl-carrier protein] (n-C14:1) → 2 Acyl carrier protein + 0.02 Phosphatidate (E.coli)  (cytosol)
   Genes: WP_047781883.1 and WP_047782058.1

10. CDP-Diacylglycerol synthetase (Ecoli)
   CTP + H+ + 0.02 Phosphatidate (E.coli) ⇌ Diphosphate + 0.02 CDPdiacylglycerol (E coli)  (cytosol)
   Genes: WP_047781776.1

11. CDP-Diacylglycerol pyrophostatase (Ecoli)
   H2O + 0.02 CDPdiacylglycerol (E coli) → CMP + 2 H+ + 0.02 Phosphatidate (E.coli)  (cytosol)
   Genes: WP_047779924.1

12. Phosphatidylglycerol synthase (Ecoli)
   Glycerol 3-phosphate + 0.02 CDPdiacylglycerol (E coli) ⇌ CMP + H+ + 0.02 Phosphatidylglycerophosphate (Ecoli)  (cytosol)
   Genes: WP_047780742.1

13. Phosphatidylglycerol phosphate phosphatase (Ecoli), EC 3.1.3.27
   H2O + 0.02 Phosphatidylglycerophosphate (Ecoli) → Phosphate + 0.02 Phosphatidylglycerol (Ecoli)  (cytosol)
   Genes: WP_047780815.1 or WP_047782489.1

14. Fatty acid biosynthesis (n-C14:1)
   Acetoacetyl-ACP + 16 H+ + 5 Malonyl-[acyl-carrier protein] + 11 NADPH → 5 Acyl carrier protein + 5 CO2 + 6 H2O + 11 NADP+ + Cis-tetradec-7-enoyl-[acyl-carrier protein] (n-C14:1)  (cytosol)
   Genes: WP_047780422.1 and WP_047780948.1 and WP_047780993.1 and WP_047781295.1 and WP_047781771.1

15. Fatty acid biosynthesis (n-C16:0)
   Acetoacetyl-ACP + 20 H+ + 6 Malonyl-[acyl-carrier protein] + 14 NADPH → 6 Acyl carrier protein + 6 CO2 + 7 H2O + 14 NADP+ + Palmitoyl-ACP (n-C16:0ACP)  (cytosol)
   Genes: (WP_047780422.1 and WP_047780948.1 and WP_047780993.1 and WP_047781295.1) or (WP_047780422.1 and WP_047780948.1 and WP_047780993.1 and WP_047781771.1) or (WP_047780948.1 and WP_047780993.1 and WP_047781295.1 and WP_071845458.1) or (WP_047780948.1 and WP_047780993.1 and WP_047781771.1 and WP_071845458.1)

16. Fatty acid biosynthesis (n-C16:1)
   Acetoacetyl-ACP + 19 H+ + 6 Malonyl-[acyl-carrier protein] + 13 NADPH → 6 Acyl carrier protein + 6 CO2 + 7 H2O + Cis-hexadec-9-enoyl-[acyl-carrier protein] (n-C16:1) + 13 NADP+  (cytosol)
   Genes: WP_047780422.1 and WP_047780948.1 and WP_047780993.1 and WP_047781295.1 and WP_047781771.1

17. Fatty acid biosynthesis (n-C18:1)
   Acetoacetyl-ACP + 22 H+ + 7 Malonyl-[acyl-carrier protein] + 15 NADPH → 7 Acyl carrier protein + 7 CO2 + 8 H2O + 15 NADP+ + Cis-octadec-11-enoyl-[acyl-carrier protein] (n-C18:1)  (cytosol)
   Genes: WP_047780422.1 and WP_047780948.1 and WP_047780993.1 and WP_047781295.1 and WP_047781771.1 and WP_071845458.1

18. 3-hydroxy-myristoyl-ACP synthesis
   Dodecanoyl-ACP (n-C12:0ACP) + 2 H+ + Malonyl-[acyl-carrier protein] + NADPH → (R)-3-Hydroxytetradecanoyl-[acyl-carrier protein] + Acyl carrier protein + CO2 + NADP+  (cytosol)
   Genes: (WP_047780422.1 and WP_047780948.1) or (WP_047780948.1 and WP_071845458.1)

19. Beta-ketoacyl-ACP synthase (2), EC 2.3.1.180
   Acetyl-CoA + H+ + Malonyl-[acyl-carrier protein] → Acetoacetyl-ACP + CO2 + CoA  (cytosol)
   Genes: WP_047779442.1 or WP_047780946.1 or WP_047781394.1

20. Malonyl-ACP decarboxylase, EC 4.1.1.87
   H+ + Malonyl-[acyl-carrier protein] → Acetyl-ACP + CO2  (cytosol)
   Genes: WP_047779442.1 or WP_047779445.1 or WP_047780422.1 or WP_047781394.1

21. Acyl-CoA dehydrogenase (butanoyl-CoA), EC 1.3.99.3
   Butanoyl-CoA + FAD ⇌ Crotonoyl-CoA + FADH2  (cytosol)
   Genes: WP_047779995.1

22. Acyl-CoA dehydrogenase (hexanoyl-CoA), EC 1.3.99.3
   FAD + Hexanoyl-CoA (n-C6:0CoA) ⇌ FADH2 + Trans-Hex-2-enoyl-CoA  (cytosol)
   Genes: WP_047779995.1

23. Acyl-CoA dehydrogenase (decanoyl-CoA), EC 1.3.99.3
   Decanoyl-CoA (n-C10:0CoA) + FAD ⇌ Trans-Dec-2-enoyl-CoA + FADH2  (cytosol)
   Genes: WP_047779995.1

24. Acyl-CoA dehydrogenase (tetradecanoyl-CoA), EC 1.3.99.3
   FAD + Tetradecanoyl-CoA (n-C14:0CoA) ⇌ FADH2 + Trans-Tetradec-2-enoyl-CoA  (cytosol)
   Genes: WP_047779995.1

25. Acyl-CoA dehydrogenase (hexadecanoyl-CoA), EC 1.3.99.3
   FAD + Palmitoyl-CoA (n-C16:0CoA) ⇌ FADH2 + Trans-Hexadec-2-enoyl-CoA  (cytosol)
   Genes: WP_047779995.1

26. 3-cis-2-trans-enoyl-CoA isomerase, EC 5.3.3.8
   Hexadecenoyl-CoA (n-C16:1CoA) ⇌ Trans-Hexadec-2-enoyl-CoA  (cytosol)

27. Acyl-CoA dehydrogenase (octadecanoyl-CoA)
   FAD + Stearoyl-CoA (n-C18:0CoA) ⇌ FADH2 + Trans-Octadec-2-enoyl-CoA  (cytosol)
   Genes: WP_047779995.1